# Pyrimidine metabolism - Nicotiana tabacum (common tobacco)
KEGG pathway nta00240
Organism: Nicotiana tabacum (common tobacco) (Eukaryotes > Plants > Eudicots > Nightshade family)
Derived from the reference map by orthology, which does not show that the pathway is active here.
Class: Metabolism > Nucleotide metabolism

[Pyrimidine degradation, uracil => beta-alanine, thymine => 3-aminoisobutanoate (module M00046, complete in this genome)]
Step 1: Uracil <=> 5,6-Dihydrouracil. 5,6-Dihydrouracil + NADP+ <=> Uracil + NADPH + H+ (R00978, EC 1.3.1.2). Catalysed by dihydropyrimidine dehydrogenase (NADP+): 107809767, 107809801.
Step 2: 5,6-Dihydrouracil <=> 3-Ureidopropionate. 5,6-Dihydrouracil + H2O <=> 3-Ureidopropionate (R02269, EC 3.5.2.2). Catalysed by dihydropyrimidinase: 107827015, 107776906.
Step 3: 3-Ureidopropionate => beta-Alanine. 3-Ureidopropionate + H2O <=> beta-Alanine + CO2 + Ammonia (R00905, EC 3.5.1.6). Catalysed by beta-ureidopropionase: 107801282, 107771508.
Step 4: New starting compound: Thymine <=> (R)-5,6-Dihydrothymine. (R)-5,6-Dihydrothymine + NADP+ <=> Thymine + NADPH + H+ (R01415, EC 1.3.1.2). Catalysed by dihydropyrimidine dehydrogenase (NADP+): 107809767, 107809801.
Step 5: (R)-5,6-Dihydrothymine <=> (R)-3-Ureidoisobutyrate. (R)-5,6-Dihydrothymine + H2O <=> (R)-3-Ureidoisobutyrate (R03055, EC 3.5.2.2). Catalysed by dihydropyrimidinase: 107827015, 107776906.
Step 6: (R)-3-Ureidoisobutyrate => (R)-3-Amino-2-methylpropanoate. (R)-3-Ureidoisobutyrate + H2O <=> (R)-3-Amino-2-methylpropanoate + CO2 + Ammonia (R04666, EC 3.5.1.6). Catalysed by beta-ureidopropionase: 107801282, 107771508.

[Pyrimidine deoxyribonucleotide biosynthesis, UDP => dTTP (module M00938, complete in this genome)]
Step 1: UDP => dUDP. dUDP + Thioredoxin disulfide + H2O <=> Thioredoxin + UDP (R02018, EC 1.17.4.1). Catalysed by ribonucleoside-diphosphate reductase subunit M1: RNR1b (107807190), 107770366, 107829206, 107803584; ribonucleoside-diphosphate reductase subunit M2: 107807196, 107781035.
Step 2: dUDP <=> dUTP. ATP + dUDP <=> ADP + dUTP (R02331, EC 2.7.4.6). Catalysed by nucleoside-diphosphate kinase: 107768706, 107790563, NDPK2 (107768038), 107805583, 107782115, 107771678, 107776175, 107817868, 107829496, 107825581, 107762688, 107814371, 107816394.
Step 3: dUTP => dUMP. dUTP + H2O <=> dUMP + Diphosphate (R02100, EC 3.6.1.23). Catalysed by dUTP diphosphatase: 107824504, 107824833, 107826005, 107775275, 107759974.
Step 4: dUMP => dTMP. dUMP + 5,10-Methylenetetrahydrofolate <=> Dihydrofolate + dTMP (R02101, EC 2.1.1.45). Catalysed by dihydrofolate reductase / thymidylate synthase: 107794251, 107792811.
Step 5: dTMP => dTDP. ATP + dTMP <=> ADP + dTDP (R02094, EC 2.7.4.9). Catalysed by dTMP kinase: 107768472, 107767328, 107767530, 107818071.
Step 6: dTDP <=> dTTP. ATP + dTDP <=> ADP + dTTP (R02093, EC 2.7.4.6). Catalysed by nucleoside-diphosphate kinase: 107768706, 107790563, NDPK2, 107805583, 107782115, 107771678, 107776175, 107817868, 107829496, 107825581, 107762688, 107814371, 107816394.

[Pyrimidine ribonucleotide biosynthesis, UMP => UDP/UTP,CDP/CTP (module M00052, complete in this genome)]
Step 1: UMP <=> UDP. ATP + UMP <=> ADP + UDP (R00158, EC 2.7.4.14, 2.7.4.22). Catalysed by uridylate kinase: 107796242, 107811021; UMP-CMP kinase: 107830661, 107779924, 107778492, 107815536, 107831858, 107812008.
Step 2: UDP <=> UTP. ATP + UDP <=> ADP + UTP (R00156, EC 2.7.4.6). Catalysed by nucleoside-diphosphate kinase: 107768706, 107790563, NDPK2, 107805583, 107782115, 107771678, 107776175, 107817868, 107829496, 107825581, 107762688, 107814371, 107816394.
Step 3: UTP => CTP. ATP + UTP + Ammonia <=> ADP + Orthophosphate + CTP (R00571, EC 6.3.4.2). Catalysed by CTP synthase: 107782029, 107794383, 107784950, 107823440, 107766820, 107790774, 107805414, 107783332. Alternatively: ATP + UTP + L-Glutamine + H2O <=> ADP + Orthophosphate + CTP + L-Glutamate (R00573, EC 6.3.4.2). Catalysed by CTP synthase: 107782029, 107794383, 107784950, 107823440, 107766820, 107790774, 107805414, 107783332.
Step 4: CTP <=> CDP. ATP + CDP <=> ADP + CTP (R00570, EC 2.7.4.6). Catalysed by nucleoside-diphosphate kinase: 107768706, 107790563, NDPK2, 107805583, 107782115, 107771678, 107776175, 107817868, 107829496, 107825581, 107762688, 107814371, 107816394.

[Deoxyribonucleotide biosynthesis, ADP/GDP/CDP/UDP => dATP/dGTP/dCTP/dUTP (module M00053, complete in this genome)]
Step 1: ADP => dADP. dADP + Thioredoxin disulfide + H2O <=> Thioredoxin + ADP (R02017, EC 1.17.4.1). Catalysed by ribonucleoside-diphosphate reductase subunit M1: RNR1b, 107770366, 107829206, 107803584; ribonucleoside-diphosphate reductase subunit M2: 107807196, 107781035.
Step 2: dADP => dATP. ATP + dADP <=> ADP + dATP (R01137, EC 2.7.4.6). Catalysed by nucleoside-diphosphate kinase: 107768706, 107790563, NDPK2, 107805583, 107782115, 107771678, 107776175, 107817868, 107829496, 107825581, 107762688, 107814371, 107816394.
Step 3: New starting compound: GDP => dGDP. dGDP + Thioredoxin disulfide + H2O <=> GDP + Thioredoxin (R02019, EC 1.17.4.1). Catalysed by ribonucleoside-diphosphate reductase subunit M1: RNR1b, 107770366, 107829206, 107803584; ribonucleoside-diphosphate reductase subunit M2: 107807196, 107781035.
Step 4: dGDP => dGTP. ATP + dGDP <=> ADP + dGTP (R01857, EC 2.7.4.6). Catalysed by nucleoside-diphosphate kinase: 107768706, 107790563, NDPK2, 107805583, 107782115, 107771678, 107776175, 107817868, 107829496, 107825581, 107762688, 107814371, 107816394.
Step 5: New starting compound: CDP => dCDP. dCDP + Thioredoxin disulfide + H2O <=> Thioredoxin + CDP (R02024, EC 1.17.4.1). Catalysed by ribonucleoside-diphosphate reductase subunit M1: RNR1b, 107770366, 107829206, 107803584; ribonucleoside-diphosphate reductase subunit M2: 107807196, 107781035.
Step 6: dCDP <=> dCTP. ATP + dCDP <=> ADP + dCTP (R02326, EC 2.7.4.6). Catalysed by nucleoside-diphosphate kinase: 107768706, 107790563, NDPK2, 107805583, 107782115, 107771678, 107776175, 107817868, 107829496, 107825581, 107762688, 107814371, 107816394.
Step 7: New starting compound: UDP => dUDP. Reaction R02018 (RNR1b, 107770366, 107829206, 107803584, 107807196, 107781035), as in step 1 of module M00938.
Step 8: dUDP <=> dUTP. Reaction R02331 (107768706, 107790563, NDPK2, 107805583, 107782115, 107771678, 107776175, 107817868, 107829496, 107825581, 107762688, 107814371, 107816394), as in step 2 of module M00938.

[Further reactions]
- L-Glutamine => Carbamoyl phosphate. 2 ATP + L-Glutamine + HCO3- + H2O <=> 2 ADP + Orthophosphate + L-Glutamate + Carbamoyl phosphate (R00575, EC 6.3.5.5). Catalysed by carbamoyl-phosphate synthase large subunit: 107823266, CARB (107785631); carbamoyl-phosphate synthase small subunit: 107778194, 107793380.
- Carbamoyl phosphate => N-Carbamoyl-L-aspartate. Carbamoyl phosphate + L-Aspartate <=> Orthophosphate + N-Carbamoyl-L-aspartate (R01397, EC 2.1.3.2). Catalysed by aspartate carbamoyltransferase catalytic subunit: 107815103, 107805660.
- N-Carbamoyl-L-aspartate <=> (S)-Dihydroorotate. (S)-Dihydroorotate + H2O <=> N-Carbamoyl-L-aspartate (R01993, EC 3.5.2.3). Catalysed by dihydroorotase: 107804302, 107807663.
- (S)-Dihydroorotate <=> Orotate. (S)-Dihydroorotate + Quinone <=> Orotate + Hydroquinone (R01868, EC 1.3.5.2). Catalysed by dihydroorotate dehydrogenase: 107783663, 107808215.
- Orotate + 5-Phospho-alpha-D-ribose 1-diphosphate <=> Orotidine 5'-phosphate. Orotidine 5'-phosphate + Diphosphate <=> Orotate + 5-Phospho-alpha-D-ribose 1-diphosphate (R01870, EC 2.4.2.10). Catalysed by uridine monophosphate synthetase: 107794649, pyr5-6 (107765924).
- Orotidine 5'-phosphate => UMP. Orotidine 5'-phosphate <=> UMP + CO2 (R00965, EC 4.1.1.23). Catalysed by uridine monophosphate synthetase: 107794649, pyr5-6.
- Uracil => UMP. UMP + Diphosphate <=> Uracil + 5-Phospho-alpha-D-ribose 1-diphosphate (R00966, EC 2.4.2.9). Catalysed by uracil phosphoribosyltransferase: 107817808, 107827713, UPRTase (107787906).
- UMP => Uridine. UMP + H2O <=> Uridine + Orthophosphate (R00963, EC 3.1.3.5). Catalysed by 5'/3'-nucleotidase: 107786271, 107825669, 107785519, 107822872, 107819473, 107827844, 107800420, 107799132.
- Uridine => UMP. ATP + Uridine <=> ADP + UMP (R00964, EC 2.7.1.48). Catalysed by uridine kinase: 107821621, 107792772, 107820974, 107778619, 107788651, 107780921, 107784213, 107781799, 107816974, 107790135, 107812662, 107806148, C365 (107792317).
- Uracil <=> Pseudouridine 5'-phosphate. Uracil + D-Ribose 5-phosphate <=> Pseudouridine 5'-phosphate + H2O (R01055, EC 4.2.1.70). Catalysed by pseudouridylate synthase: 107794177, 107823838.
- Uridine => UMP. UTP + Uridine <=> UDP + UMP (R00967). Catalysed by uridine kinase: 107821621, 107792772, 107820974, 107778619, 107788651, 107780921, 107784213, 107781799, 107816974, 107790135, 107812662, 107806148, C365.
- Uridine => UMP. GTP + Uridine <=> GDP + UMP (R00968, EC 2.7.1.48). Catalysed by uridine kinase: 107821621, 107792772, 107820974, 107778619, 107788651, 107780921, 107784213, 107781799, 107816974, 107790135, 107812662, 107806148, C365.
- Uridine => UMP. ITP + Uridine <=> IDP + UMP (R00970). Catalysed by uridine kinase: 107821621, 107792772, 107820974, 107778619, 107788651, 107780921, 107784213, 107781799, 107816974, 107790135, 107812662, 107806148, C365.
- Uridine => Uracil. Uridine + H2O <=> Uracil + D-Ribose (R01080, EC 3.2.2.3). Catalysed by uridine nucleosidase: 107812569, 107829326, 107760420, 107829476, 107821050.
- Uridine => UMP. dGTP + Uridine <=> dGDP + UMP (R01880). Catalysed by uridine kinase: 107821621, 107792772, 107820974, 107778619, 107788651, 107780921, 107784213, 107781799, 107816974, 107790135, 107812662, 107806148, C365.
- Uridine => UMP. dTTP + Uridine <=> dTDP + UMP (R02097). Catalysed by uridine kinase: 107821621, 107792772, 107820974, 107778619, 107788651, 107780921, 107784213, 107781799, 107816974, 107790135, 107812662, 107806148, C365.
- Uridine => UMP. dCTP + Uridine <=> dCDP + UMP (R02327). Catalysed by uridine kinase: 107821621, 107792772, 107820974, 107778619, 107788651, 107780921, 107784213, 107781799, 107816974, 107790135, 107812662, 107806148, C365.
- Uridine => UMP. dUTP + Uridine <=> dUDP + UMP (R02332). Catalysed by uridine kinase: 107821621, 107792772, 107820974, 107778619, 107788651, 107780921, 107784213, 107781799, 107816974, 107790135, 107812662, 107806148, C365.
- UDP => UMP. UDP + H2O <=> UMP + Orthophosphate (R00155, EC 3.6.1.5). Catalysed by apyrase: 107771380, 107815554; apyrase: 107786853, 107817214, 107783879, 107764352, APY1 (107771917), 107769955, 107798219, 107774476.
- dUMP => dUDP. ATP + dUMP <=> ADP + dUDP (R02098, EC 2.7.4.9). Catalysed by dTMP kinase: 107768472, 107767328, 107767530, 107818071.
- dUMP => Deoxyuridine. dUMP + H2O <=> Deoxyuridine + Orthophosphate (R02102, EC 3.1.3.5, 3.1.3.89). Catalysed by 5'/3'-nucleotidase: 107786271, 107825669, 107785519, 107822872, 107819473, 107827844, 107800420, 107799132; 5'-deoxynucleotidase: 107814067, 107800937, 107832532, 107817745, 107762621.
- Deoxyuridine => dUMP. ATP + Deoxyuridine <=> ADP + dUMP (R02099, EC 2.7.1.21). Catalysed by thymidine kinase: 107769449, 107804836, 107762488, 107820953, 107789082, 107807865.
- dTMP => Thymidine. dTMP + H2O <=> Thymidine + Orthophosphate (R01569, EC 3.1.3.5, 3.1.3.89). Catalysed by 5'/3'-nucleotidase: 107786271, 107825669, 107785519, 107822872, 107819473, 107827844, 107800420, 107799132; 5'-deoxynucleotidase: 107814067, 107800937, 107832532, 107817745, 107762621.
- Thymidine => dTMP. ATP + Thymidine <=> ADP + dTMP (R01567, EC 2.7.1.21). Catalysed by thymidine kinase: 107769449, 107804836, 107762488, 107820953, 107789082, 107807865.
- dTDP => dTMP. dTDP + H2O <=> dTMP + Orthophosphate (R02092, EC 3.6.1.5). Catalysed by apyrase: 107771380, 107815554; apyrase: 107786853, 107817214, 107783879, 107764352, APY1, 107769955, 107798219, 107774476.
- dTTP => dTDP. dTTP + H2O <=> dTDP + Orthophosphate (R02095, EC 3.6.1.5). Catalysed by apyrase: 107771380, 107815554; apyrase: 107786853, 107817214, 107783879, 107764352, APY1, 107769955, 107798219, 107774476.
- dTTP => dTMP. dTTP + H2O <=> dTMP + Diphosphate (R11323, EC 3.6.1.9). Catalysed by ectonucleotide pyrophosphatase/phosphodiesterase family member 1/3: 107819665, 107800907.
- UTP => UDP. UTP + H2O <=> UDP + Orthophosphate (R00159, EC 3.6.1.5). Catalysed by apyrase: 107771380, 107815554; apyrase: 107786853, 107817214, 107783879, 107764352, APY1, 107769955, 107798219, 107774476.
- UTP => UMP. UTP + H2O <=> UMP + Diphosphate (R00662, EC 3.6.1.9). Catalysed by ectonucleotide pyrophosphatase/phosphodiesterase family member 1/3: 107819665, 107800907.
- CTP => CMP. CTP + H2O <=> CMP + Diphosphate (R00515, EC 3.6.1.9). Catalysed by ectonucleotide pyrophosphatase/phosphodiesterase family member 1/3: 107819665, 107800907.
- Cytidine => CMP. ATP + Cytidine <=> ADP + CMP (R00513, EC 2.7.1.48). Catalysed by uridine kinase: 107821621, 107792772, 107820974, 107778619, 107788651, 107780921, 107784213, 107781799, 107816974, 107790135, 107812662, 107806148, C365.
- CMP => Cytidine. CMP + H2O <=> Cytidine + Orthophosphate (R00511, EC 3.1.3.5, 3.1.3.91). Catalysed by 5'/3'-nucleotidase: 107786271, 107825669, 107785519, 107822872, 107819473, 107827844, 107800420, 107799132; 7-methylguanosine nucleotidase: 107825387, 107802662.
- Cytidine => CMP. UTP + Cytidine <=> UDP + CMP (R00516). Catalysed by uridine kinase: 107821621, 107792772, 107820974, 107778619, 107788651, 107780921, 107784213, 107781799, 107816974, 107790135, 107812662, 107806148, C365.
- CMP <=> CDP. ATP + CMP <=> ADP + CDP (R00512, EC 2.7.4.14). Catalysed by UMP-CMP kinase: 107830661, 107779924, 107778492, 107815536, 107831858, 107812008.
- CDP => CMP. CDP + H2O <=> CMP + Orthophosphate (R00514, EC 3.6.1.5). Catalysed by apyrase: 107771380, 107815554; apyrase: 107786853, 107817214, 107783879, 107764352, APY1, 107769955, 107798219, 107774476.
- dCTP => dCMP. dCTP + H2O <=> dCMP + Diphosphate (R01668, EC 3.6.1.12). Catalysed by dCTP diphosphatase: 107792941, 107788382, 107804932, 107766741, 107831666, 107804914, 107765557, 107819551.
- dCMP => dUMP. dCMP + H2O <=> dUMP + Ammonia (R01663, EC 3.5.4.12). Catalysed by dCMP deaminase: 107814907, 107792164.
- dCMP => Deoxycytidine. dCMP + H2O <=> Deoxycytidine + Orthophosphate (R01664, EC 3.1.3.5, 3.1.3.89). Catalysed by 5'/3'-nucleotidase: 107786271, 107825669, 107785519, 107822872, 107819473, 107827844, 107800420, 107799132; 5'-deoxynucleotidase: 107814067, 107800937, 107832532, 107817745, 107762621.
- dCMP <=> dCDP. ATP + dCMP <=> ADP + dCDP (R01665, EC 2.7.4.14). Catalysed by UMP-CMP kinase: 107830661, 107779924, 107778492, 107815536, 107831858, 107812008.
- 2'-Deoxy-5-hydroxymethylcytidine-5'-diphosphate => 2'-Deoxy-5-hydroxymethylcytidine-5'-triphosphate. 2'-Deoxy-5-hydroxymethylcytidine-5'-diphosphate + ATP <=> 2'-Deoxy-5-hydroxymethylcytidine-5'-triphosphate + ADP (R00139, EC 2.7.4.6). Catalysed by nucleoside-diphosphate kinase: 107768706, 107790563, NDPK2, 107805583, 107782115, 107771678, 107776175, 107817868, 107829496, 107825581, 107762688, 107814371, 107816394.
- Deoxycytidine => Deoxyuridine. Deoxycytidine + H2O <=> Deoxyuridine + Ammonia (R02485, EC 3.5.4.5). Catalysed by cytidine deaminase: 107823643, 107821611, 107790942.
- Cytidine => CMP. GTP + Cytidine <=> GDP + CMP (R00517, EC 2.7.1.48). Catalysed by uridine kinase: 107821621, 107792772, 107820974, 107778619, 107788651, 107780921, 107784213, 107781799, 107816974, 107790135, 107812662, 107806148, C365.
- Cytidine => CMP. dATP + Cytidine <=> dADP + CMP (R01548). Catalysed by uridine kinase: 107821621, 107792772, 107820974, 107778619, 107788651, 107780921, 107784213, 107781799, 107816974, 107790135, 107812662, 107806148, C365.
- Cytidine => Uridine. Cytidine + H2O <=> Uridine + Ammonia (R01878, EC 3.5.4.5). Catalysed by cytidine deaminase: 107823643, 107821611, 107790942.
- Cytidine => CMP. dGTP + Cytidine <=> dGDP + CMP (R02091). Catalysed by uridine kinase: 107821621, 107792772, 107820974, 107778619, 107788651, 107780921, 107784213, 107781799, 107816974, 107790135, 107812662, 107806148, C365.
- Cytidine => CMP. dCTP + Cytidine <=> dCDP + CMP (R02371). Catalysed by uridine kinase: 107821621, 107792772, 107820974, 107778619, 107788651, 107780921, 107784213, 107781799, 107816974, 107790135, 107812662, 107806148, C365.
- Cytidine => CMP. dUTP + Cytidine <=> dUDP + CMP (R02372). Catalysed by uridine kinase: 107821621, 107792772, 107820974, 107778619, 107788651, 107780921, 107784213, 107781799, 107816974, 107790135, 107812662, 107806148, C365.
- CTP => CDP. CTP + H2O <=> CDP + Orthophosphate (R00569, EC 3.6.1.5). Catalysed by apyrase: 107771380, 107815554; apyrase: 107786853, 107817214, 107783879, 107764352, APY1, 107769955, 107798219, 107774476.
- P1,P4-Bis(5'-uridyl) tetraphosphate => UTP. P1,P4-Bis(5'-uridyl) tetraphosphate + H2O <=> UTP + UMP (R00969, EC 3.6.1.17). Catalysed by bis(5'-nucleosidyl)-tetraphosphatase: 107780279, 107814470.
- 3'-UMP => Uridine. 3'-UMP + H2O <=> Uridine + Orthophosphate (R01877, EC 3.1.3.6). Catalysed by 5'/3'-nucleotidase: 107786271, 107825669, 107785519, 107822872, 107819473, 107827844, 107800420, 107799132.
- 3'-CMP => Cytidine. 3'-CMP + H2O <=> Cytidine + Orthophosphate (R02370, EC 3.1.3.6). Catalysed by 5'/3'-nucleotidase: 107786271, 107825669, 107785519, 107822872, 107819473, 107827844, 107800420, 107799132.

[Compounds on the reference map, across all species]
UDP; DNA; RNA; CMP; CTP; L-Glutamine; UTP; Urea; beta-Alanine; UMP; Uracil; CDP; 5-Phospho-alpha-D-ribose 1-diphosphate; Carbamoyl phosphate; Thymine; Thymidine; 3-Oxopropanoate; dCMP; Orotate; Uridine; (S)-Dihydroorotate; dTDP; dTMP; dUMP; Cytosine; Malonate; 5,6-Dihydrouracil; N-Carbamoyl-L-aspartate; dCTP; dTTP; dUTP; Cytidine; Deoxyuridine; 2-Deoxy-D-ribose 1-phosphate; dCDP; Barbiturate; Deoxycytidine; 3',5'-Cyclic CMP; 3-Hydroxypropanoate; Orotidine 5'-phosphate; Pseudouridine 5'-phosphate; (R)-3-Amino-2-methylpropanoate; dUDP; 3'-UMP; Carbamate; Pseudouridine; Methylmalonate; 2',3'-Cyclic CMP; 2',3'-Cyclic UMP; 5-Methylcytosine; 3-Ureidopropionate; 5-Hydroxymethyldeoxycytidylate; 5-Methylbarbiturate; 3'-CMP; P1,P4-Bis(5'-uridyl) tetraphosphate; 2'-Deoxy-5-hydroxymethylcytidine-5'-diphosphate; 2'-Deoxy-5-hydroxymethylcytidine-5'-triphosphate; 3-Oxo-3-ureidopropanoate; (Z)-3-Ureidoacrylate peracid; (Z)-3-Peroxyaminoacrylate; Aminoacrylate; Ureidoacrylate; 3-Oxo-3-ureidoisobutyrate; (R)-5,6-Dihydrothymine; (R)-3-Ureidoisobutyrate; 3',5'-Cyclic UMP

[Modules complete in this genome]
- Pyrimidine degradation, uracil => beta-alanine, thymine => 3-aminoisobutanoate (M00046)
- Pyrimidine ribonucleotide biosynthesis, UMP => UDP/UTP,CDP/CTP (M00052)
- Deoxyribonucleotide biosynthesis, ADP/GDP/CDP/UDP => dATP/dGTP/dCTP/dUTP (M00053)
- Pyrimidine deoxyribonucleotide biosynthesis, UDP => dTTP (M00938)

[Related pathways]
- Pentose phosphate pathway; Arginine biosynthesis; Alanine, aspartate and glutamate metabolism; Valine, leucine and isoleucine degradation; beta-Alanine metabolism
